Organism: Oryza meridionalis. Proteins placed by automatic annotation (unreviewed entries).

Sub-pathway: lanosterol from farnesyl diphosphate
Step 1 of 3: squalene synthase (EC 2.5.1.21). Genes: OMERI07G05230 (A0A0E0E8V4)
  2 (2E,6E)-farnesyl diphosphate + NADPH + H(+) = squalene + 2 diphosphate + NADP(+) [RHEA:32295]
  2 (2E,6E)-farnesyl diphosphate + NADH + H(+) = squalene + 2 diphosphate + NAD(+) [RHEA:32299]

Not placed at a step:
Other members. Genes: OMERI03G08800 (A0A0E0CXJ1)

Pathway: lanosterol biosynthesis (terpene metabolism) in Oryza meridionalis.
